Amino acid metabolism > biosynthesis > aspartate family > aspartate-derived amino acids > methionine > salvage pathway
Capsicum annuum, MapMan bin assignment (PLAZA 5.0)

Identifier: 4.1.2.2.6.4
Parent bin: Amino acid metabolism > biosynthesis > aspartate family > aspartate-derived amino acids > methionine
Child terms with annotated genes: Amino acid metabolism > biosynthesis > aspartate family > aspartate-derived amino acids > methionine > salvage pathway > methylthioadenosine nucleosidase (MTN) (1); Amino acid metabolism > biosynthesis > aspartate family > aspartate-derived amino acids > methionine > salvage pathway > methylthioribose kinase (MTK) (1); Amino acid metabolism > biosynthesis > aspartate family > aspartate-derived amino acids > methionine > salvage pathway > methylthioribose-1-phosphate isomerase (MTI) (1); Amino acid metabolism > biosynthesis > aspartate family > aspartate-derived amino acids > methionine > salvage pathway > trifunctional methylthioribulose-1-phosphate dehydratase/enolase/phosphatase (DEP) (2); Amino acid metabolism > biosynthesis > aspartate family > aspartate-derived amino acids > methionine > salvage pathway > acireductone dioxygenase (ARD) (4)

Amino acid metabolism > biosynthesis > aspartate family > aspartate-derived amino acids > methionine > salvage pathway > methylthioadenosine nucleosidase (MTN) (1):
- CAN.G588.18

Amino acid metabolism > biosynthesis > aspartate family > aspartate-derived amino acids > methionine > salvage pathway > methylthioribose kinase (MTK) (1):
CAN.G606.4

Amino acid metabolism > biosynthesis > aspartate family > aspartate-derived amino acids > methionine > salvage pathway > methylthioribose-1-phosphate isomerase (MTI) (1):
- CAN.G432.1

Amino acid metabolism > biosynthesis > aspartate family > aspartate-derived amino acids > methionine > salvage pathway > trifunctional methylthioribulose-1-phosphate dehydratase/enolase/phosphatase (DEP) (2):
CAN.G1119.24, CAN.G162.50

Amino acid metabolism > biosynthesis > aspartate family > aspartate-derived amino acids > methionine > salvage pathway > acireductone dioxygenase (ARD) (4):
CAN.G1572.7, CAN.G1437.6, CAN.G1437.5, CAN.G322.132
